Organism: Flavobacterium columnare. Proteins placed by automatic annotation (unreviewed entries).

Member: UDP-glucose 4-epimerase (EC 5.1.3.2). Genes: galE (EH230_13545, A0A2N9PC16)
  UDP-alpha-D-glucose = UDP-alpha-D-galactose [RHEA:22168]

Pathway: galactose metabolism (carbohydrate metabolism) in Flavobacterium columnare.
